Organism: Sphingomonas horti. Proteins placed by automatic annotation (unreviewed entries).

Sub-pathway: CoA from (R)-pantothenate
Step 1 of 5: pantothenate kinase (EC 2.7.1.33). Genes: coaX (GON01_11440, A0A6I4J686)
  (R)-pantothenate + ATP = (R)-4'-phosphopantothenate + ADP + H(+) [RHEA:16373]
Step 3 of 5: phosphopantothenoylcysteine decarboxylase (EC 4.1.1.36); phosphopantothenate--cysteine ligase (CTP) (EC 6.3.2.5). Genes: coaBC (GON01_06055, A0A6I4J0B2)
  N-[(R)-4-phosphopantothenoyl]-L-cysteine + H(+) = (R)-4'-phosphopantetheine + CO2 [RHEA:16793]
  (R)-4'-phosphopantothenate + L-cysteine + CTP = N-[(R)-4-phosphopantothenoyl]-L-cysteine + CMP + diphosphate + H(+) [RHEA:19397]
Step 4 of 5: pantetheine-phosphate adenylyltransferase (EC 2.7.7.3). Genes: coaD (GON01_11925, A0A6I4J2H5)
  (R)-4'-phosphopantetheine + ATP + H(+) = 3'-dephospho-CoA + diphosphate [RHEA:19801]
Step 5 of 5: dephospho-CoA kinase (EC 2.7.1.24). Genes: coaE (GON01_02990, A0A6I4IXN3)
  3'-dephospho-CoA + ATP = ADP + CoA + H(+) [RHEA:18245]

Pathway: coenzyme A biosynthesis (cofactor biosynthesis) in Sphingomonas horti.
